DTTP biosynthesis in Flavobacterium beibuense F44-8

Class: Pyrimidine metabolism. Proteins placed by automatic annotation (unreviewed entries).

Member: thymidylate synthase (EC 2.1.1.45). Genes: thyA (Q763_10555, A0A0A2LWB3)
  dUMP + (6R)-5,10-methylene-5,6,7,8-tetrahydrofolate = 7,8-dihydrofolate + dTMP [RHEA:12104]
